urate conversion to allantoin II

Organism: Phyllostachys edulis
Source: MosobambooCyc enzyme list, placed on PMN pathways by enzyme name (computationally predicted pathway/genome database)

Reaction steps:
1. urate + NADH + H+ + dioxygen => (S)-5-hydroxyisourate + NAD+ + H2O (EC 1.14.13.113; RXN-11186)
   enzyme: FAD-dependent urate hydroxylase, encoded by PH02Gene03587, PH02Gene33765, PH02Gene33766, PH02Gene28549, PH02Gene28550, PH02Gene34045
2. (S)-5-hydroxyisourate + H2O => (S)-2-oxo-4-hydroxy-4-carboxy-5-ureidoimidazoline + H+ (EC 3.5.2.17; 3.5.2.17-RXN)
   enzyme: 5-hydroxyisourate hydrolase, encoded by PH02Gene27926, PH02Gene27929, PH02Gene43459
3. H+ + (S)-2-oxo-4-hydroxy-4-carboxy-5-ureidoimidazoline => (S)-(+)-allantoin + CO2 (EC 4.1.1.97; RXN-6201)
   enzyme: 5-hydroxy-2-oxo-4-ureido-2,5-dihydro-1H imidazole-5-carboxylate decarboxylase, encoded by PH02Gene27926, PH02Gene27929, PH02Gene43459

Genes (9): PH02Gene03587, PH02Gene33765, PH02Gene33766, PH02Gene28549, PH02Gene28550, PH02Gene34045, PH02Gene27926, PH02Gene27929, PH02Gene43459

Identifier: PWY-7394
Pathway class: Urate Degradation
Linked pathways: (S)-(+)-allantoin -> Allantoin Degradation
Evidence in the reference record: computational

Summary (from the reference record of this pathway):
Summary from MetaCyc:

The purine degradation pathway plays an important role in nitrogen metabolism in most organisms. The final product of de novo purine biosynthesis, IMP, is degraded through sequential enzymatic steps into urate, which contains a high level of nitrogen [PMID 11891236] (see purine nucleotides degradation II (aerobic)). In most organisms, including some bacteria, plants, and certain animals, urate is metabolized via a common pathway, producing the stereospecific form (S)-(+)-allantoin as the final product [PMID 16317038]. Some organisms that are not able to degrade urate include humans, apes, birds and reptiles [PMID 16462750].

It has previously been thought that allantoin is formed from urate in a single step, catalyzed by urate oxidase. However, it is now established that the process involves three different enzymes [PMID 16462750]. In the first step of the pathway urate is oxidized to (S)-5-hydroxyisourate. There are four analogous types of urate hydroxylase enzymes, all of which hydroxylate urate to (S)-5-hydroxyisourate. The first type, encoded by the G-10284 gene, was discovered in Glycine max [PMID 16593585]. The other three types are represented by the HpxO from Klebsiella pneumoniae [PMID 19260710], HpyO from Xanthomonas campestris [PMID 23760935], and PuuD from Agrobacterium tumefaciens [PMID 26349049].

(S)-5-hydroxyisourate is relatively unstable, and indeed decomposes in vitro to yield allantoin. However, this spontaneous reaction is unlikely to be physiologically relevant, because spontaneous decomposition yields racemic allantoin, while organisms contain mostly the (S)-(+)-allantoin enantiomer.

An enzyme that catalyzes the hydrolysis of the N1-C6 bond of (S)-5-hydroxyisourate, forming (S)-2-oxo-4-hydroxy-4-carboxy-5-ureidoimidazoline, has been discovered and isolated from Glycine max [PMID 10567345]. An enzyme that catalyzes the decarboxylation of (S)-2-oxo-4-hydroxy-4-carboxy-5-ureidoimidazoline to (S)-(+)-allantoin was first discovered in mouse [PMID 16462750] and eventually purified from Klebsiella pneumoniae [PMID 20826786].
